MapMan bin: Solute transport > primary active transport > V-type ATPase complex > peripheral V1 subcomplex > subunit H
Species: Aquilegia oxysepala
Database: MapMan bin assignment (PLAZA 5.0)
Identifier: 24.1.1.2.8
Parent bin: Solute transport > primary active transport > V-type ATPase complex > peripheral V1 subcomplex

Genes assigned to this bin (2):
- Aqoxy6G03064
- Aqoxy2G01953
